# Glutathione metabolism - Clostridium novyi
KEGG pathway cno00480
Organism: Clostridium novyi (Prokaryotes > Bacteria > Clostridia > Clostridium)
Genes are placed on KEGG's reference pathway by orthology. The organism may not use every step.
Class: Metabolism > Metabolism of other amino acids

Reactions
Glutathione => Glutathione disulfide. Hydrogen peroxide + 2 Glutathione <=> Glutathione disulfide + 2 H2O (R00274, EC 1.11.1.9). Catalysed by glutathione peroxidase: NT01CX_2376.
Cys-Gly => Glycine + L-Cysteine. Cys-Gly + H2O <=> L-Cysteine + Glycine (R00899, EC 3.4.13.-). Catalysed by dipeptidase D: NT01CX_0660.
R-S-Cysteinylglycine => S-Substituted L-cysteine + Glycine. R-S-Cysteinylglycine + H2O <=> S-Substituted L-cysteine + Glycine (R04951, EC 3.4.13.-). Catalysed by dipeptidase D: NT01CX_0660.
